Peptidoglycan recycling in Streptomyces hoynatensis

Class: Cell wall biogenesis. Proteins placed by automatic annotation (unreviewed entries).

Member: anhydro-N-acetylmuramic acid kinase (EC 2.7.1.170). Genes: anmK (D7294_16455, A0A3A9YZZ3)
  1,6-anhydro-N-acetyl-beta-muramate + ATP + H2O = N-acetyl-D-muramate 6-phosphate + ADP + H(+) [RHEA:24952]
